(R)-pantothenate biosynthesis in Blastopirellula retiformator

Class: Cofactor biosynthesis. Proteins placed by automatic annotation (unreviewed entries).

Sub-pathway: (R)-pantoate from 3-methyl-2-oxobutanoate
Step 1 of 2: 3-methyl-2-oxobutanoate hydroxymethyltransferase (EC 2.1.2.11). Genes: panB (Enr8_31750, A0A5C5V628)
  (6R)-5,10-methylene-5,6,7,8-tetrahydrofolate + 3-methyl-2-oxobutanoate + H2O = 2-dehydropantoate + (6S)-5,6,7,8-tetrahydrofolate [RHEA:11824]

Sub-pathway: beta-alanine from L-aspartate
Step 1 of 1: aspartate 1-decarboxylase (EC 4.1.1.11). Genes: panD (Enr8_01080, A0A5C5VII1)
  L-aspartate + H(+) = beta-alanine + CO2 [RHEA:19497]

Sub-pathway: (R)-pantothenate from (R)-pantoate and beta-alanine
Step 1 of 1: pantoate--beta-alanine ligase (AMP-forming) (EC 6.3.2.1). Genes: panC (Enr8_29180, A0A5C5V3H4)
  (R)-pantoate + beta-alanine + ATP = (R)-pantothenate + AMP + diphosphate + H(+) [RHEA:10912]
